Organism: Brassica oleracea
Source: MapMan bin assignment (PLAZA 5.0)

Genes assigned to this bin (5):
BolC1t04072H, BolC2t08046H, BolC3t17555H, BolC5t32591H, BolC9t57142H

MapMan bin: Lipid metabolism > fatty acid biosynthesis > acetyl-CoA generation > plastidial pyruvate kinase
Identifier: 5.1.2.1
Parent bin: Lipid metabolism > fatty acid biosynthesis > acetyl-CoA generation
